A KEGG organism pathway
Organism: Anoxybacillus gonensis (Prokaryotes > Bacteria > Bacilli > Anoxybacillus)
Derived from the reference map by orthology, which does not show that the pathway is active here.
Only part of this genome's gene assignments is listed here.

## Interactions and regulation (reference wiring, genes placed by orthology)
  Key: -> activation, -| inhibition, => induced expression, =| repressed expression, --- binding, -+- dissociation, ..> indirect effect, -/- lost interaction, ... state change.
  beta-Lactam antibiotics -| AFK25_08705 [mrcA]; AFK25_11850 [pbp1b]; AFK25_13635 [acrB]
  beta-Lactam antibiotics -> AFK25_03480 [oppF] (indirect effect)

## Genes
  AFK25_11850: peptidoglycan glycosyltransferase [K03693]
  AFK25_08705: penicillin-binding protein [K05366; EC 2.4.99.28, 3.4.16.4]
  AFK25_03480: peptide ABC transporter ATP-binding protein [K10823]
  AFK25_13635: cation transporter [K18138]

The pathway described above: beta-Lactam resistance - Anoxybacillus gonensis
KEGG pathway agn01501
Class: Human Diseases > Drug resistance: antimicrobial

The beta-lactam antibiotics are the most widely used group of antibiotics, which exert their effect by interfering with the structural crosslinking of peptidoglycans in bacterial cell walls. Over the past decades, a rapid increase in the number of beta-lactam-resistant clinical isolates is observed. Bacterial resistance to beta-lactam antibiotics can be achieved by any of the following strategies: producing inactivating enzymes called beta-lactamases, altering the beta-lactam targets of penicillin-binding proteins (PBPs), reducing transport of beta-lactams into the periplasmic space via changes in porins, and using the mechanisms for exclusion of beta-lactams by way of efflux pumps. Resistance may result from intrinsic properties of organisms, through gene mutations, and through plasmid- and transposon-specified genes.
